Aminoacyl-tRNA synthetases: orthologous groups in bacteria and archaea

Protein families (COGs) that take part:

- AlaS (COG0013): Alanyl-tRNA synthetase; EC 6.1.1.7. Reaction: tRNA(Ala) + L-alanine + ATP = L-alanyl-tRNA(Ala) + AMP + diphosphate. Category: Translation, ribosomal structure and biogenesis. Found in 2268 of 2296 genomes (most in Gammaproteobacteria 331, Alphaproteobacteria 293, Actinomycetota 249, Bacteroidota 191). PDB 2ZZE
- AsnS (COG0017): Aspartyl/asparaginyl-tRNA synthetase; EC 6.1.1.22. Reaction: tRNA(Asn) + L-asparagine + ATP = L-asparaginyl-tRNA(Asn) + AMP + diphosphate + H(+). Category: Translation, ribosomal structure and biogenesis. Found in 1294 of 2296 genomes (most in Gammaproteobacteria 193, Bacteroidota 191, Bacilli 136, Clostridia 120). PDB 3KFU
- ArgS (COG0018): Arginyl-tRNA synthetase; EC 6.1.1.19. Reaction: tRNA(Arg) + L-arginine + ATP = L-arginyl-tRNA(Arg) + AMP + diphosphate. Category: Translation, ribosomal structure and biogenesis. Found in 2269 of 2296 genomes (most in Gammaproteobacteria 332, Alphaproteobacteria 296, Actinomycetota 250, Bacteroidota 191). PMID:2668891. PDB 1BS2
- AspS (COG0173): Aspartyl-tRNA synthetase; EC 6.1.1.12. Reaction: tRNA(Asp) + L-aspartate + ATP = L-aspartyl-tRNA(Asp) + AMP + diphosphate. Category: Translation, ribosomal structure and biogenesis. Found in 2032 of 2296 genomes (most in Gammaproteobacteria 331, Alphaproteobacteria 297, Actinomycetota 211, Bacteroidota 187). PDB 1C0A
- CysS (COG0215): Cysteinyl-tRNA synthetase; EC 6.1.1.16. Reaction: tRNA(Cys) + L-cysteine + ATP = L-cysteinyl-tRNA(Cys) + AMP + diphosphate. Category: Translation, ribosomal structure and biogenesis. Found in 2251 of 2296 genomes (most in Gammaproteobacteria 333, Alphaproteobacteria 294, Actinomycetota 252, Bacteroidota 189). PDB 1LI5
- GatA (COG0154): Asp-tRNAAsn/Glu-tRNAGln amidotransferase A subunit or related amidase; EC 6.3.5.7. Reaction: L-glutamyl-tRNA(Gln) + L-glutamine + ATP + H2O = L-glutaminyl-tRNA(Gln) + L-glutamate + ADP + phosphate + H(+). Category: Translation, ribosomal structure and biogenesis. Found in 2039 of 2296 genomes (most in Alphaproteobacteria 299, Gammaproteobacteria 257, Actinomycetota 251, Betaproteobacteria 163). PDB 3H0L
- GatB (COG0064): Asp-tRNAAsn/Glu-tRNAGln amidotransferase B subunit. Category: Translation, ribosomal structure and biogenesis. Found in 1885 of 2296 genomes (most in Alphaproteobacteria 299, Actinomycetota 248, Gammaproteobacteria 166, Betaproteobacteria 163). PDB 3H0M
- GatC (COG0721): Asp-tRNAAsn/Glu-tRNAGln amidotransferase C subunit. Category: Translation, ribosomal structure and biogenesis. Found in 1841 of 2296 genomes (most in Alphaproteobacteria 294, Actinomycetota 247, Gammaproteobacteria 164, Betaproteobacteria 162). PDB 3H0L
- GlyS (COG0751): Glycyl-tRNA synthetase beta subunit; EC 6.1.1.14. Reaction: tRNA(Gly) + glycine + ATP = glycyl-tRNA(Gly) + AMP + diphosphate. Category: Translation, ribosomal structure and biogenesis. Found in 1311 of 2296 genomes (most in Gammaproteobacteria 330, Alphaproteobacteria 293, Betaproteobacteria 159, Bacilli 108). PDB 7YSE_C
- GlyQ (COG0752): Glycyl-tRNA synthetase alpha subunit; EC 6.1.1.14. Reaction: tRNA(Gly) + glycine + ATP = glycyl-tRNA(Gly) + AMP + diphosphate. Category: Translation, ribosomal structure and biogenesis. Found in 1307 of 2296 genomes (most in Gammaproteobacteria 329, Alphaproteobacteria 294, Betaproteobacteria 162, Bacilli 108). PDB 1J5W
- GRS1 (COG0423): Glycyl-tRNA synthetase; EC 6.1.1.14. Reaction: tRNA(Gly) + glycine + ATP = glycyl-tRNA(Gly) + AMP + diphosphate. Category: Translation, ribosomal structure and biogenesis. Found in 974 of 2296 genomes (most in Actinomycetota 212, Bacteroidota 190, Clostridia 105, Euryarchaeota 101). PDB 2PME
- HisS (COG0124): Histidyl-tRNA synthetase; EC 6.1.1.21. Reaction: tRNA(His) + L-histidine + ATP = L-histidyl-tRNA(His) + AMP + diphosphate + H(+). Category: Translation, ribosomal structure and biogenesis. Found in 2264 of 2296 genomes (most in Gammaproteobacteria 332, Alphaproteobacteria 296, Actinomycetota 247, Bacteroidota 188). PDB 1KMM
- IleS (COG0060): Isoleucyl-tRNA synthetase; EC 6.1.1.5. Reaction: tRNA(Ile) + L-isoleucine + ATP = L-isoleucyl-tRNA(Ile) + AMP + diphosphate. Category: Translation, ribosomal structure and biogenesis. Found in 2258 of 2296 genomes (most in Gammaproteobacteria 333, Alphaproteobacteria 291, Actinomycetota 245, Bacteroidota 191). PDB 1FFY
- LeuS (COG0495): Leucyl-tRNA synthetase; EC 6.1.1.4. Reaction: tRNA(Leu) + L-leucine + ATP = L-leucyl-tRNA(Leu) + AMP + diphosphate. Category: Translation, ribosomal structure and biogenesis. Found in 2263 of 2296 genomes (most in Gammaproteobacteria 330, Alphaproteobacteria 295, Actinomycetota 248, Bacteroidota 189). PDB 6LPF
- LysU (COG1190): Lysyl-tRNA synthetase (class II); EC 6.1.1.6. Reaction: tRNA(Lys) + L-lysine + ATP = L-lysyl-tRNA(Lys) + AMP + diphosphate. Category: Translation, ribosomal structure and biogenesis. Found in 1780 of 2296 genomes (most in Gammaproteobacteria 333, Actinomycetota 239, Bacteroidota 191, Betaproteobacteria 161). PDB 1BBU
- LysS (COG1384): Lysyl-tRNA synthetase (class I); EC 6.1.1.6. Reaction: tRNA(Lys) + L-lysine + ATP = L-lysyl-tRNA(Lys) + AMP + diphosphate. Category: Translation, ribosomal structure and biogenesis. Found in 513 of 2296 genomes (most in Alphaproteobacteria 270, Euryarchaeota 97, Actinomycetota 27, Thermoplasmatota 16). PDB 1IRX
- MetG (COG0143): Methionyl-tRNA synthetase; EC 6.1.1.10. Reaction: tRNA(Met) + L-methionine + ATP = L-methionyl-tRNA(Met) + AMP + diphosphate. Category: Translation, ribosomal structure and biogenesis. Found in 2231 of 2296 genomes (most in Gammaproteobacteria 314, Alphaproteobacteria 295, Actinomycetota 248, Bacteroidota 188). PDB 1A8H
- PheS (COG0016): Phenylalanyl-tRNA synthetase alpha subunit; EC 6.1.1.20. Reaction: tRNA(Phe) + L-phenylalanine + ATP = L-phenylalanyl-tRNA(Phe) + AMP + diphosphate + H(+). Category: Translation, ribosomal structure and biogenesis. Found in 2276 of 2296 genomes (most in Gammaproteobacteria 333, Alphaproteobacteria 297, Actinomycetota 250, Bacteroidota 189). PDB 3L4G
- PheT (COG0072): Phenylalanyl-tRNA synthetase beta subunit; EC 6.1.1.20. Reaction: tRNA(Phe) + L-phenylalanine + ATP = L-phenylalanyl-tRNA(Phe) + AMP + diphosphate + H(+). Category: Translation, ribosomal structure and biogenesis. Found in 2254 of 2296 genomes (most in Gammaproteobacteria 334, Alphaproteobacteria 293, Actinomycetota 245, Bacteroidota 190). PDB 3L4G
- ProS (COG0442): Prolyl-tRNA synthetase; EC 6.1.1.15. Reaction: tRNA(Pro) + L-proline + ATP = L-prolyl-tRNA(Pro) + AMP + diphosphate. Category: Translation, ribosomal structure and biogenesis. Found in 2257 of 2296 genomes (most in Gammaproteobacteria 331, Alphaproteobacteria 296, Actinomycetota 246, Bacteroidota 190). PDB 5XIF
- SerS (COG0172): Seryl-tRNA synthetase; EC 6.1.1.11. Reaction: (1) tRNA(Ser) + L-serine + ATP = L-seryl-tRNA(Ser) + AMP + diphosphate + H(+). (2) tRNA(Sec) + L-serine + ATP = L-seryl-tRNA(Sec) + AMP + diphosphate + H(+). Category: Translation, ribosomal structure and biogenesis. Found in 2280 of 2296 genomes (most in Gammaproteobacteria 335, Alphaproteobacteria 296, Actinomycetota 251, Bacteroidota 191). PDB 1SER
- SepRS (COG2024): O-phosphoseryl-tRNA(Cys) synthetase; EC 6.1.1.27. Reaction: tRNA(Cys) + O-phospho-L-serine + ATP = O-phospho-L-seryl-tRNA(Cys) + AMP + diphosphate. Category: Translation, ribosomal structure and biogenesis. Found in 40 of 2296 genomes (most in Euryarchaeota 36, Clostridia 3, Asgardarchaeota 1). PDB 2DU7
- TrpS (COG0180): Tryptophanyl-tRNA synthetase; EC 6.1.1.2. Reaction: tRNA(Trp) + L-tryptophan + ATP = L-tryptophyl-tRNA(Trp) + AMP + diphosphate + H(+). Category: Translation, ribosomal structure and biogenesis. Found in 2274 of 2296 genomes (most in Gammaproteobacteria 335, Alphaproteobacteria 294, Actinomycetota 251, Bacteroidota 192). PDB 3N9I
- TyrS (COG0162): Tyrosyl-tRNA synthetase; EC 6.1.1.1. Reaction: tRNA(Tyr) + L-tyrosine + ATP = L-tyrosyl-tRNA(Tyr) + AMP + diphosphate + H(+). Category: Translation, ribosomal structure and biogenesis. Found in 2272 of 2296 genomes (most in Gammaproteobacteria 335, Alphaproteobacteria 297, Actinomycetota 245, Bacteroidota 191). PDB 4OUD
- ThrS (COG0441): Threonyl-tRNA synthetase; EC 6.1.1.3. Reaction: tRNA(Thr) + L-threonine + ATP = L-threonyl-tRNA(Thr) + AMP + diphosphate + H(+). Category: Translation, ribosomal structure and biogenesis. Found in 2259 of 2296 genomes (most in Gammaproteobacteria 328, Alphaproteobacteria 293, Actinomycetota 249, Bacteroidota 190). PDB 1NYQ
- ValS (COG0525): Valyl-tRNA synthetase; EC 6.1.1.9. Reaction: tRNA(Val) + L-valine + ATP = L-valyl-tRNA(Val) + AMP + diphosphate. Category: Translation, ribosomal structure and biogenesis. Found in 2261 of 2296 genomes (most in Gammaproteobacteria 336, Alphaproteobacteria 292, Actinomycetota 245, Bacteroidota 192). PDB 1GAX
